Organism: Treponema rectale. Proteins placed by automatic annotation (unreviewed entries).

Sub-pathway: 1-deoxy-D-xylulose 5-phosphate from D-glyceraldehyde 3-phosphate and pyruvate
Step 1 of 1: 1-deoxy-D-xylulose-5-phosphate synthase (EC 2.2.1.7). Genes: dxs (HNP77_000544, A0A840SBW3)
  D-glyceraldehyde 3-phosphate + pyruvate + H(+) = 1-deoxy-D-xylulose 5-phosphate + CO2 [RHEA:12605]

Pathway: 1-deoxy-D-xylulose 5-phosphate biosynthesis (metabolic intermediate biosynthesis) in Treponema rectale.
